Protein modification > targeting peptide maturation > mitochondrion > MPP mitochondrial signal peptidase heterodimer > subunit alpha
Sorghum bicolor, MapMan bin assignment (PLAZA 5.0)

Identifier: 18.11.2.2.1
Parent bin: Protein modification > targeting peptide maturation > mitochondrion > MPP mitochondrial signal peptidase heterodimer

Genes assigned to this bin (3):
- Sobic.003G440600
- Sobic.009G204601
- LOC8078733 (mitochondrial-processing peptidase subunit alpha)
